L-methionine biosynthesis via salvage pathway in Penicillium oxalicum 114-2

Class: Amino-acid biosynthesis. Proteins placed by automatic annotation (unreviewed entries).

Sub-pathway: S-methyl-5-thio-alpha-D-ribose 1-phosphate from S-methyl-5'-thioadenosine (phosphorylase route)
Step 1 of 1: S-methyl-5'-thioadenosine phosphorylase (EC 2.4.2.28). Genes: PDE_08817 (S7ZT45)
  S-methyl-5'-thioadenosine + phosphate = 5-(methylsulfanyl)-alpha-D-ribose 1-phosphate + adenine [RHEA:11852]

Sub-pathway: L-methionine from S-methyl-5-thio-alpha-D-ribose 1-phosphate
Step 1 of 6: S-methyl-5-thioribose-1-phosphate isomerase (EC 5.3.1.23). Genes: MRI1 (PDE_04401, S8B4I1)
  5-(methylsulfanyl)-alpha-D-ribose 1-phosphate = 5-(methylsulfanyl)-D-ribulose 1-phosphate [RHEA:19989]
Step 2 of 6: methylthioribulose 1-phosphate dehydratase (EC 4.2.1.109). Genes: MDE1 (PDE_08628, S7ZXY0)
  5-(methylsulfanyl)-D-ribulose 1-phosphate = 5-methylsulfanyl-2,3-dioxopentyl phosphate + H2O [RHEA:15549]
Step 5 of 6: acireductone dioxygenase (Ni(2+)-requiring) (EC 1.13.11.53); acireductone dioxygenase (Fe(2+)-requiring) (EC 1.13.11.54). Genes: ADI1 (PDE_03585, S7ZEC3)
  1,2-dihydroxy-5-(methylsulfanyl)pent-1-en-3-one + O2 = 3-(methylsulfanyl)propanoate + CO + formate + 2 H(+) [RHEA:14161]
  1,2-dihydroxy-5-(methylsulfanyl)pent-1-en-3-one + O2 = 4-methylsulfanyl-2-oxobutanoate + formate + 2 H(+) [RHEA:24504]
